DUMP biosynthesis in Mycolicibacterium sarraceniae

Class: Pyrimidine metabolism. Proteins placed by automatic annotation (unreviewed entries).

Sub-pathway: dUMP from dCTP
Step 1 of 1: dCTP deaminase (dUMP-forming) (EC 3.5.4.30). Genes: dcd (MSAR_20540, A0A7I7SQ25)
  dCTP + 2 H2O = dUMP + NH4(+) + diphosphate [RHEA:19205]
